Organism: Azoarcus KH32C, genome GCF_000349945.1 (Betaproteobacteria); 2 of 2 orthologous groups of one pathway present.

- AceA, Isocitrate lyase (COG2224; EC 4.1.3.1): AZKH_RS05980 (WP_015434850.1, 437 aa)
- AceB, Malate synthase (COG2225; EC 2.3.3.9): AZKH_RS06115 (WP_015434877.1, 725 aa)

Pathway or system: TCA cycle, glyoxylate bypass.
